AMP biosynthesis via de novo pathway in Poritiphilus flavus

Class: Purine metabolism. Proteins placed by automatic annotation (unreviewed entries).

Sub-pathway: AMP from IMP
Step 1 of 2: adenylosuccinate synthase (EC 6.3.4.4). Genes: purA (GTQ38_05140, A0A6L9E9P3)
  IMP + L-aspartate + GTP = N(6)-(1,2-dicarboxyethyl)-AMP + GDP + phosphate + 2 H(+) [RHEA:15753]
Step 2 of 2: adenylosuccinate lyase (EC 4.3.2.2). Genes: purB (GTQ38_06805, A0A6L9EAA6)
  (2S)-2-[5-amino-1-(5-phospho-beta-D-ribosyl)imidazole-4-carboxamido]succinate = 5-amino-1-(5-phospho-beta-D-ribosyl)imidazole-4-carboxamide + fumarate [RHEA:23920]
  N(6)-(1,2-dicarboxyethyl)-AMP = fumarate + AMP [RHEA:16853]
